A KEGG organism pathway
Organism: Streptomyces auratus (Prokaryotes > Bacteria > Actinomycetota > Streptomyces)
Derived from the reference map by orthology, which does not show that the pathway is active here.

Reactions:
Cholesterol => Cholest-4-en-3-one. Cholesterol + Oxygen <=> Cholest-4-en-3-one + Hydrogen peroxide (R01459, EC 1.1.3.6). Catalysed by cholesterol oxidase: SU9_020630.
Cholest-4-en-3-one => Delta4-Dafachronic acid. Cholest-4-en-3-one + 6 Reduced ferredoxin + 6 H+ + 3 Oxygen <=> Delta4-Dafachronic acid + 6 Oxidized ferredoxin + 4 H2O (R11357, EC 1.14.15.29). Catalysed by cholest-4-en-3-one 26-monooxygenase: SU9_009535, SU9_027555.
3-Hydroxy-9,10-secoandrosta-1,3,5(10)-triene-9,17-dione => 3,4-Dihydroxy-9,10-secoandrosta-1,3,5(10)-triene-9,17-dione. 3-Hydroxy-9,10-secoandrosta-1,3,5(10)-triene-9,17-dione + Reduced FMN + Oxygen <=> 3,4-Dihydroxy-9,10-secoandrosta-1,3,5(10)-triene-9,17-dione + FMN + H2O (R09819, EC 1.14.14.12). Catalysed by 3-hydroxy-9,10-secoandrosta-1,3,5(10)-triene-9,17-dione monooxygenase reductase component: SU9_014410.
3-[(3aS,4S,7aS)-7a-Methyl-1,5-dioxo-octahydro-1H-inden-4-yl]propanoate => 3-[(3aS,4S,7aS)-7a-Methyl-1,5-dioxo-octahydro-1H-inden-4-yl]propanoyl-CoA. ATP + 3-[(3aS,4S,7aS)-7a-Methyl-1,5-dioxo-octahydro-1H-inden-4-yl]propanoate + CoA <=> AMP + Diphosphate + 3-[(3aS,4S,7aS)-7a-Methyl-1,5-dioxo-octahydro-1H-inden-4-yl]propanoyl-CoA (R10769, EC 6.2.1.41). Catalysed by HIP---CoA ligase: SU9_014305.
3-[(3aS,4S,7aS)-7a-Methyl-1,5-dioxo-octahydro-1H-inden-4-yl]propanoyl-CoA <=> 3-[(3aS,4S,5R,7aS)-5-Hydroxy-7a-methyl-1-oxooctahydro-1H-inden-4-yl]propanoyl-CoA (R13475, EC 1.1.-.-). Catalysed by hydroxylacyl dehydrogenase: SU9_002455.
3-[(3aS,4S,5R,7aS)-5-Hydroxy-7a-methyl-1-oxooctahydro-1H-inden-4-yl]propanoyl-CoA => (2E)-3-[(3aS,4S,5R,7aS)-5-Hydroxy-7a-methyl-1-oxooctahydro-1H-inden-4-yl]prop-2-enoyl-CoA. 3-[(3aS,4S,5R,7aS)-5-Hydroxy-7a-methyl-1-oxooctahydro-1H-inden-4-yl]propanoyl-CoA + Acceptor <=> (2E)-3-[(3aS,4S,5R,7aS)-5-Hydroxy-7a-methyl-1-oxooctahydro-1H-inden-4-yl]prop-2-enoyl-CoA + Reduced acceptor (R13476, EC 1.3.99.-). Catalysed by 5OH-HIP-CoA dehydrogenase: SU9_014420.
(2E)-3-[(3aS,4S,5R,7aS)-5-Hydroxy-7a-methyl-1-oxooctahydro-1H-inden-4-yl]prop-2-enoyl-CoA => 3-[(3aS,4S,5R,7aS)-5-Hydroxy-7a-methyl-1-oxooctahydro-1H-inden-4-yl]-3-hydroxypropanoyl-CoA. (2E)-3-[(3aS,4S,5R,7aS)-5-Hydroxy-7a-methyl-1-oxooctahydro-1H-inden-4-yl]prop-2-enoyl-CoA + H2O <=> 3-[(3aS,4S,5R,7aS)-5-Hydroxy-7a-methyl-1-oxooctahydro-1H-inden-4-yl]-3-hydroxypropanoyl-CoA (R13477, EC 4.2.1.-). Catalysed by enoyl-CoA hydratase: SU9_006370.
3-[(3aS,4S,5R,7aS)-5-Hydroxy-7a-methyl-1-oxooctahydro-1H-inden-4-yl]-3-hydroxypropanoyl-CoA <=> 3-[(3aS,4S,5R,7aS)-5-Hydroxy-7a-methyl-1-oxooctahydro-1H-inden-4-yl]-3-oxopropanoyl-CoA (R13478). Catalysed by 3-hydroxyl acyl-CoA dehydrogenase: SU9_002420.
3-[(3aS,4S,5R,7aS)-5-Hydroxy-7a-methyl-1-oxooctahydro-1H-inden-4-yl]-3-oxopropanoyl-CoA => Acetyl-CoA + (3aS,4S,5R,7aS)-5-Hydroxy-7a-methyl-1-oxooctahydro-1H-indene-4-carboxyl-CoA. 3-[(3aS,4S,5R,7aS)-5-Hydroxy-7a-methyl-1-oxooctahydro-1H-inden-4-yl]-3-oxopropanoyl-CoA + CoA <=> (3aS,4S,5R,7aS)-5-Hydroxy-7a-methyl-1-oxooctahydro-1H-indene-4-carboxyl-CoA + Acetyl-CoA (R13479, EC 2.3.1.16). Catalysed by acetyl-CoA acyltransferase: SU9_002450, SU9_009430, SU9_009530, SU9_027210.
(3aS,4S,5R,7aS)-5-Hydroxy-7a-methyl-1-oxooctahydro-1H-indene-4-carboxyl-CoA <=> (7aS)-7a-Methyl-1,5-dioxo-2,3,5,6,7,7a-hexahydro-1H-indene-4-carboxyl-CoA (R13480). Catalysed by hydroxylacyl dehydrogenase: SU9_002455; acyl-CoA dehydrogenase: SU9_002445.
(7aS)-7a-Methyl-1,5-dioxo-2,3,5,6,7,7a-hexahydro-1H-indene-4-carboxyl-CoA => (3R)-2-(2-carboxyethyl)-3-methyl-6-oxocyclohex-1-ene-1-carboxyl-CoA. (7aS)-7a-Methyl-1,5-dioxo-2,3,5,6,7,7a-hexahydro-1H-indene-4-carboxyl-CoA + H2O <=> (3R)-2-(2-carboxyethyl)-3-methyl-6-oxocyclohex-1-ene-1-carboxyl-CoA (R13481, EC 4.1.-.-). Catalysed by HIEC-CoA hydrolase: SU9_002430.
(3R)-2-(2-carboxyethyl)-3-methyl-6-oxocyclohex-1-ene-1-carboxyl-CoA => 9-Carboxy-6-methyl-3,7-dioxononanoyl-CoA. (3R)-2-(2-carboxyethyl)-3-methyl-6-oxocyclohex-1-ene-1-carboxyl-CoA + H2O <=> 9-Carboxy-6-methyl-3,7-dioxononanoyl-CoA (R13482, EC 4.1.-.-). Catalysed by COCHEA-CoA hydrolase alpha subunit: SU9_002435; COCHEA-CoA hydrolase beta subunit: SU9_002440.
9-Carboxy-6-methyl-3,7-dioxononanoyl-CoA => Acetyl-CoA + 7-Carboxy-4-methyl-5-oxoheptanoyl-CoA. 9-Carboxy-6-methyl-3,7-dioxononanoyl-CoA + CoA <=> 7-Carboxy-4-methyl-5-oxoheptanoyl-CoA + Acetyl-CoA (R13483, EC 2.3.1.16). Catalysed by acetyl-CoA acyltransferase: SU9_002450, SU9_009430, SU9_009530, SU9_027210.
7-Carboxy-4-methyl-5-oxoheptanoyl-CoA => (2E)-7-Carboxy-4-methyl-5-oxohept-2-enoyl-CoA. 7-Carboxy-4-methyl-5-oxoheptanoyl-CoA + Acceptor <=> (2E)-7-Carboxy-4-methyl-5-oxohept-2-enoyl-CoA + Reduced acceptor (R13484, EC 1.3.99.-). Catalysed by acyl-CoA dehydrogenase: SU9_002460; acyl-CoA dehydrogenase: SU9_002465.
Delta4-Dafachronic acid => (25S)-3-Oxocholest-4-en-26-oyl-CoA. ATP + Delta4-Dafachronic acid + CoA <=> AMP + Diphosphate + (25S)-3-Oxocholest-4-en-26-oyl-CoA (R10770, EC 6.2.1.42). Catalysed by 3-oxocholest-4-en-26-oate---CoA ligase: SU9_003860.
(25S)-3-Oxocholest-4-en-26-oyl-CoA => 3-Oxocholest-4,24-dien-26-oyl-CoA. (25S)-3-Oxocholest-4-en-26-oyl-CoA + Acceptor <=> 3-Oxocholest-4,24-dien-26-oyl-CoA + Reduced acceptor (R13463, EC 1.3.99.-). Catalysed by 3-oxocholest-4-en-26-oyl-CoA dehydrogenase alpha subunit: SU9_003925, SU9_017810; 3-oxocholest-4-en-26-oyl-CoA dehydrogenase beta subunit: SU9_016990, SU9_017820.
(25R)-3-Oxocholest-4-en-26-oate => (25R)-3-Oxocholest-4-en-26-oyl-CoA. (25R)-3-Oxocholest-4-en-26-oate + ATP + CoA <=> (25R)-3-Oxocholest-4-en-26-oyl-CoA + AMP + Diphosphate (R13461, EC 6.2.1.42). Catalysed by 3-oxocholest-4-en-26-oate---CoA ligase: SU9_003860.
(25R)-3-Oxocholest-4-en-26-oyl-CoA <=> (25S)-3-Oxocholest-4-en-26-oyl-CoA (R13462, EC 5.1.99.4). Catalysed by alpha-methylacyl-CoA racemase: SU9_029240.
3,24-Dioxocholest-4-en-26-oyl-CoA => Propanoyl-CoA + 3-Oxochol-4-en-24-oyl-CoA. 3,24-Dioxocholest-4-en-26-oyl-CoA + CoA <=> 3-Oxochol-4-en-24-oyl-CoA + Propanoyl-CoA (R13467, EC 2.3.1.16). Catalysed by acetyl-CoA acyltransferase: SU9_002450, SU9_009430, SU9_009530, SU9_027210.
3-Oxochol-4,22-dien-24-oyl-CoA => (22S)-Hydroxy-3-oxochol-4-en-24-oyl-CoA. 3-Oxochol-4,22-dien-24-oyl-CoA + H2O <=> (22S)-Hydroxy-3-oxochol-4-en-24-oyl-CoA (R13469). Catalysed by 3-oxochol-4,22-dien-24-oyl-CoA hydratase (S-form): SU9_009400.
(22S)-Hydroxy-3-oxochol-4-en-24-oyl-CoA => 3,22-Dioxochol-4-en-24-oyl-CoA. (22S)-Hydroxy-3-oxochol-4-en-24-oyl-CoA + NAD+ <=> 3,22-Dioxochol-4-en-24-oyl-CoA + NADH + H+ (R13470, EC 1.1.1.-). Catalysed by (22S)-hydroxy-3-oxochol-4-en-24-oyl-CoA dehydrogenase: SU9_009390.
3,22-Dioxochol-4-en-24-oyl-CoA => Acetyl-CoA + 3-Oxopregnene-20-carboxyl-CoA. 3,22-Dioxochol-4-en-24-oyl-CoA + CoA <=> 3-Oxopregnene-20-carboxyl-CoA + Acetyl-CoA (R13471, EC 2.3.1.16). Catalysed by acetyl-CoA acyltransferase: SU9_002450, SU9_009430, SU9_009530, SU9_027210.
3-Oxo-4,17-pregnadiene-20-carboxyl-CoA => 17-Hydroxy-3-oxo-4-pregnene-20-carboxyl-CoA. 3-Oxo-4,17-pregnadiene-20-carboxyl-CoA + H2O <=> 17-Hydroxy-3-oxo-4-pregnene-20-carboxyl-CoA (R13473, EC 4.2.1.-). Catalysed by 3-oxo-4,17-pregnadiene-20-carboxyl-CoA hydratase alpha subunit: SU9_017815; 3-oxo-4,17-pregnadiene-20-carboxyl-CoA hydratase beta subunit: SU9_017825.
17-Hydroxy-3-oxo-4-pregnene-20-carboxyl-CoA => Propanoyl-CoA + Androstenedione. 17-Hydroxy-3-oxo-4-pregnene-20-carboxyl-CoA <=> Androstenedione + Propanoyl-CoA (R13474, EC 4.1.3.-). Catalysed by 17-hydroxy-3-oxo-4-pregnene-20-carboxyl-CoA lyase: SU9_017830.

Name of this pathway: Steroid degradation - Streptomyces auratus
KEGG pathway sauh00984
Class: Metabolism > Xenobiotics biodegradation and metabolism
